Activation of pre-replication complex

Organism: Fragaria vesca
Source: Plant Reactome R-FVE-9645850

Inferred computationally, by protein orthology, from the curated rice pathway; names of forms and residue numbers follow that pathway's proteins.

Parent pathway: G1/S transition

Steps, following the curated links (steps without a link are placed after those that make their inputs):

Reaction 1: Association of TOPBP1 with CDC45
Inputs: mrna17583.1-v1.0-hybrid + mrna02316.1-v1.0-hybrid
Outputs: TOPBP1:CDC45
Compartment: nucleoplasm
Where:
  TOPBP1:CDC45 = complex of mrna17583.1-v1.0-hybrid, mrna02316.1-v1.0-hybrid
Followed by: step 2

Reaction 2: Recruitment of CDC45
Inputs: MCM10:active pre-RC + TOPBP1:CDC45 [nucleoplasm]
Outputs: MCM10:active pre-RC:CDC45:TOPBP1 [nucleoplasm]
Where:
  MCM10:active pre-RC = complex of MCM2-7, origin of replication, Ghost homologue of MCM10, ORC1-6
  MCM2-7 = complex of 4 mrna09581.1-v1.0-hybrid, mrna30575.1-v1.0-hybrid, mrna01614.1-v1.0-hybrid
  ORC1-6 = complex of mrna30536.1-v1.0-hybrid, mrna09080.1-v1.0-hybrid, Ghost homologue of ORC3, mrna03639.1-v1.0-hybrid, mrna19296.1-v1.0-hybrid, Ghost homologue of ORC6
  MCM10:active pre-RC:CDC45:TOPBP1 = complex of TOPBP1:CDC45, MCM10:active pre-RC
Followed by: step 3

Reaction 3: Association of RPA proteins with Pre-RC at origin
Inputs: MCM10:active pre-RC:CDC45:TOPBP1 + RPA-B + RPA-C
Outputs: MCM10:active pre-RC:CDC45:TOPBP1:RPA-BC
Compartment: nucleoplasm
Where:
  RPA-B = complex of mrna26094.1-v1.0-hybrid, Ghost homologue of RPA2A, Homologues of RPA3
  Homologues of RPA3 = any of mrna30324.1-v1.0-hybrid, mrna27547.1-v1.0-hybrid
  RPA-C = complex of Homologues of RPA3, Homologues of RPA1C, Ghost homologue of RPA2C
  Homologues of RPA1C = any of mrna12728.1-v1.0-hybrid, mrna13513.1-v1.0-hybrid
  MCM10:active pre-RC:CDC45:TOPBP1:RPA-BC = complex of MCM10:active pre-RC:CDC45:TOPBP1, RPA-B, RPA-C

Reaction 4: Displacement of CDC6 from pre-replication complex
Inputs: Pre-RC
Outputs: Origin:ORC:MCM2-7 + mrna07871.1-v1.0-hybrid
Compartment: nucleoplasm
Where:
  Pre-RC = complex of 2 MCM2-7, ORC1-6, mrna07871.1-v1.0-hybrid
  Origin:ORC:MCM2-7 = complex of 2 MCM2-7, Origin of replication:ORC1-6
  Origin of replication:ORC1-6 = complex of ORC1-6, origin of replication
Follows, from another pathway: Loading of MCM2-7 (in Assembly of pre-replication complex)

Participating genes (15): mrna01614.1-v1.0-hybrid, mrna02316.1-v1.0-hybrid, mrna03639.1-v1.0-hybrid, mrna07871.1-v1.0-hybrid, mrna09080.1-v1.0-hybrid, mrna09581.1-v1.0-hybrid, mrna12728.1-v1.0-hybrid, mrna13513.1-v1.0-hybrid, mrna17583.1-v1.0-hybrid, mrna19296.1-v1.0-hybrid, mrna26094.1-v1.0-hybrid, mrna27547.1-v1.0-hybrid, mrna30324.1-v1.0-hybrid, mrna30536.1-v1.0-hybrid, mrna30575.1-v1.0-hybrid